Organism: Imperialibacter roseus P4T, genome GCF_032999765.1 (Bacteroidota); 33 of 33 orthologous groups of one pathway present.

- RplA, Ribosomal protein L1 (COG0081): RT717_RS19160 (WP_317487973.1, 232 aa)
- RplB, Ribosomal protein L2 (COG0090): RT717_RS19095 (WP_317487967.1, 274 aa)
- RplC, Ribosomal protein L3 (COG0087): RT717_RS19110 (WP_151997941.1, 210 aa)
- RplD, Ribosomal protein L4 (COG0088): RT717_RS19105 (WP_151997942.1, 208 aa)
- RplE, Ribosomal protein L5 (COG0094): RT717_RS19050 (WP_151997953.1, 184 aa)
- RplF, Ribosomal protein L6P/L9E (COG0097): RT717_RS19035 (WP_151997956.1, 184 aa)
- RplI, Ribosomal protein L9 (COG0359): RT717_RS01595 (WP_317489998.1, 147 aa)
- RplJ, Ribosomal protein L10 (COG0244): RT717_RS19155 (WP_317487972.1, 177 aa)
- RplK, Ribosomal protein L11 (COG0080): RT717_RS19165 (WP_151997930.1, 147 aa)
- RplL, Ribosomal protein L7/L12 (COG0222): RT717_RS19150 (WP_151997933.1, 128 aa)
- RplM, Ribosomal protein L13 (COG0102): RT717_RS27710 (WP_317489555.1, 149 aa)
- RplN, Ribosomal protein L14 (COG0093): RT717_RS19060 (WP_151997951.1, 122 aa)
- RplO, Ribosomal protein L15 (COG0200): RT717_RS19015 (WP_317487963.1, 148 aa)
- RplP, Ribosomal protein L16/L10AE (COG0197): RT717_RS19075 (WP_151997948.1, 141 aa)
- RplQ, Ribosomal protein L17 (COG0203): RT717_RS18975 (WP_317487959.1, 201 aa)
- RplR, Ribosomal protein L18 (COG0256): RT717_RS19030 (WP_151997957.1, 116 aa)
- RplS, Ribosomal protein L19 (COG0335): RT717_RS27110 (WP_151996269.1, 118 aa)
- RplT, Ribosomal protein L20 (COG0292): RT717_RS09710 (WP_151998594.1, 114 aa)
- RplU, Ribosomal protein L21 (COG0261): RT717_RS26545 (WP_151997592.1, 102 aa)
- RplV, Ribosomal protein L22 (COG0091): RT717_RS19085 (WP_317487966.1, 130 aa)
- RplW, Ribosomal protein L23 (COG0089): RT717_RS19100 (WP_317487968.1, 95 aa)
- RplX, Ribosomal protein L24 (COG0198): RT717_RS19055 (WP_317487964.1, 114 aa)
- RplY, Ribosomal protein L25 (general stress protein Ctc) (COG1825): RT717_RS18170 (WP_317487805.1, 196 aa)
- RpmA, Ribosomal protein L27 (COG0211): RT717_RS26540 (WP_317489346.1, 86 aa)
- RpmB, Ribosomal protein L28 (COG0227): RT717_RS25900 (WP_151997710.1, 79 aa)
- RpmC, Ribosomal protein L29 (COG0255): RT717_RS19070 (WP_151997949.1, 64 aa)
- RpmD, Ribosomal protein L30/L7E (COG1841): RT717_RS19020 (WP_151997959.1, 59 aa)
- RpmE, Ribosomal protein L31 (COG0254): RT717_RS22510 (WP_152000786.1, 82 aa)
- RpmF, Ribosomal protein L32 (COG0333): RT717_RS16230 (WP_317487429.1, 63 aa)
- RpmG, Ribosomal protein L33 (COG0267): RT717_RS25895 (WP_151997711.1, 60 aa)
- RpmH, Ribosomal protein L34 (COG0230): RT717_RS28105 (WP_151996459.1, 52 aa)
- RpmI, Ribosomal protein L35 (COG0291): RT717_RS09705 (WP_151998595.1, 64 aa)
- RpmJ, Ribosomal protein L36 (COG0257): RT717_RS19000 (WP_151997963.1, 38 aa)

Pathway or system: Ribosome 50S subunit.
